One subsystem of AGORA2 Lachnospiraceae nov ERR1022342, a genome-scale metabolic model of Lachnospiraceae nov ERR1022342, version 2.01: 4 reactions and 4 genes.
Reactions are grouped by the subsystem they have in other AGORA2 strains.

reaction | equation | compartment | EC | gene rule | PMID
acyl-CoA dehydrogenase (butanoyl-CoA) | crotonoyl-CoA(4-) + H+ + NADH ⇌ Butanoyl-CoA + NAD+ | cytoplasm | 1.3.8.1 | ERR1022342.contigs.RAST.CDS.1858 | -
Phosphate butyryltransferase (EC 2.3.1.19) | Butanoyl-CoA + phosphate ⇌ Butanoyl phosphate + CoA | cytoplasm | 2.3.1.19 | ERR1022342.contigs.RAST.CDS.475 | -
Butyrate kinase, reversible | ATP + Butyrate ⇌ ADP + Butanoyl phosphate | cytoplasm | 2.7.2.7 | ERR1022342.contigs.RAST.CDS.474 | -
acetoacetyl-CoA reductase reversible | Acetoacetyl-CoA + H+ + NADPH → (S)-3-hydroxybutanoyl-CoA(4-) + NADP+ | cytoplasm | - | ERR1022342.contigs.RAST.CDS.1857 | -

Genes: ERR1022342.contigs.RAST.CDS.1858, ERR1022342.contigs.RAST.CDS.474, ERR1022342.contigs.RAST.CDS.475, ERR1022342.contigs.RAST.CDS.1857

Subsystem: Butanoate metabolism